UDP-alpha-D-glucuronate biosynthesis in Sphingomonas baiyangensis

Class: Nucleotide-sugar biosynthesis. Proteins placed by automatic annotation (unreviewed entries).

Sub-pathway: UDP-alpha-D-glucuronate from UDP-alpha-D-glucose
Step 1 of 1: UDP-glucose 6-dehydrogenase (EC 1.1.1.22). Genes: FBR43_11080 (A0A4U1L4X5)
  UDP-alpha-D-glucose + 2 NAD(+) + H2O = UDP-alpha-D-glucuronate + 2 NADH + 3 H(+) [RHEA:23596]
